MapMan bin: Cell cycle organisation > mitosis and meiosis > meiotic recombination > meiotic initiation > homolog pairing factor (ASY1)
Species: Fragaria vesca
Database: MapMan bin assignment (PLAZA 5.0)
Identifier: 13.3.5.1.4
Parent bin: Cell cycle organisation > mitosis and meiosis > meiotic recombination > meiotic initiation

Genes assigned to this bin (1):
- FvH4_4g23800
